# Photosynthesis > calvin cycle > ribulose-1,5-bisphosphat carboxylase/oxygenase (RuBisCo) activity > RuBisCo assembly > CPN60 chaperonin heterodimer

Organism: Musa acuminata
Source: MapMan bin assignment (PLAZA 5.0)

Photosynthesis > calvin cycle > ribulose-1,5-bisphosphat carboxylase/oxygenase (RuBisCo) activity > RuBisCo assembly > CPN60 chaperonin heterodimer > subunit alpha (3):
Ma07_g16840, Ma10_g20900, Ma11_g20430

Photosynthesis > calvin cycle > ribulose-1,5-bisphosphat carboxylase/oxygenase (RuBisCo) activity > RuBisCo assembly > CPN60 chaperonin heterodimer > subunit beta (4):
Ma09_g23670, Ma11_g06010, Ma09_g17850, Ma03_g28660

Identifier: 1.2.1.2.1
Parent bin: Photosynthesis > calvin cycle > ribulose-1,5-bisphosphat carboxylase/oxygenase (RuBisCo) activity > RuBisCo assembly
Child terms with annotated genes: Photosynthesis > calvin cycle > ribulose-1,5-bisphosphat carboxylase/oxygenase (RuBisCo) activity > RuBisCo assembly > CPN60 chaperonin heterodimer > subunit alpha (3); Photosynthesis > calvin cycle > ribulose-1,5-bisphosphat carboxylase/oxygenase (RuBisCo) activity > RuBisCo assembly > CPN60 chaperonin heterodimer > subunit beta (4)
